Purine nucleoside salvage in Certhia familiaris

Class: Purine metabolism. Proteins placed by automatic annotation (unreviewed entries).

Member: purine-nucleoside phosphorylase (EC 2.4.2.1). Genes: Pnp_0 (CERFAM_R13559, A0A851S7C2)
  guanosine + phosphate = alpha-D-ribose 1-phosphate + guanine [RHEA:13233]
  inosine + phosphate = alpha-D-ribose 1-phosphate + hypoxanthine [RHEA:27646]
  2'-deoxyinosine + phosphate = 2-deoxy-alpha-D-ribose 1-phosphate + hypoxanthine [RHEA:27750]
  2'-deoxyguanosine + phosphate = 2-deoxy-alpha-D-ribose 1-phosphate + guanine [RHEA:27738]
Member: purine-nucleoside phosphorylase (EC 2.4.2.1). Genes: Pnp_1 (CERFAM_R14871, A0A851SM05)
  inosine + phosphate = alpha-D-ribose 1-phosphate + hypoxanthine [RHEA:27646]
  guanosine + phosphate = alpha-D-ribose 1-phosphate + guanine [RHEA:13233]
  2'-deoxyguanosine + phosphate = 2-deoxy-alpha-D-ribose 1-phosphate + guanine [RHEA:27738]
  2'-deoxyinosine + phosphate = 2-deoxy-alpha-D-ribose 1-phosphate + hypoxanthine [RHEA:27750]
